Pathway: Glioma - Muntiacus reevesi (Reeves' muntjac)
KEGG pathway mree05214
Organism: Muntiacus reevesi (Reeves' muntjac) (Eukaryotes > Animals > Mammals > Artiodactyla)
The steps and any description are KEGG's general ones. This genome's genes are matched to them by orthology.
Class: Human Diseases > Cancer: specific types

Gliomas are the most common of the primary brain tumors and account for more than 40% of all central nervous system neoplasms. Gliomas include tumours that are composed predominantly of astrocytes (astrocytomas), oligodendrocytes (oligodendrogliomas), mixtures of various glial cells (for example,oligoastrocytomas) and ependymal cells (ependymomas). The most malignant form of infiltrating astrocytoma - glioblastoma multiforme (GBM) - is one of the most aggressive human cancers. GBM may develop de novo (primary glioblastoma) or by progression from low-grade or anaplastic astrocytoma (secondary glioblastoma). Primary glioblastomas develop in older patients and typically show genetic alterations (EGFR amplification, p16/INK4a deletion, and PTEN mutations) at frequencies of 24-34%. Secondary glioblastomas develop in younger patients and frequently show overexpression of PDGF and CDK4 as well as p53 mutations (65%) and loss of Rb playing major roles in such transformations. Loss of PTEN has been implicated in both pathways, although it is much more common in the pathogenesis of primary GBM.

Interactions and regulation (reference wiring, genes placed by orthology)
* EGF activates EGFR.
* EGFR activates PLCG1/PLCG2 and SHC1 group (SHC1, SHC2, SHC3, SHC4) by phosphorylation.
* EGFR activates PIK3CD group (PIK3CD, PIK3CB, PIK3CA, PIK3R1, PIK3R3, PIK3R2).
* PLCG1/PLCG2 activates D-myo-Inositol 1,4,5-trisphosphate and Diacylglycerol.
* Diacylglycerol activates PRKCA/PRKCB/PRKCG.
* PRKCA/PRKCB/PRKCG indirectly activates HRAS/KRAS/NRAS.
* HRAS/KRAS/NRAS activates BRAF/RAF1/ARAF and PIK3CD group.
* PIK3CD group activates Phosphatidylinositol-3,4,5-trisphosphate.
* Phosphatidylinositol-3,4,5-trisphosphate activates AKT1/AKT2/AKT3.
* AKT1/AKT2/AKT3 activates MTOR by phosphorylation.
* BRAF/RAF1/ARAF activates MAP2K1/MAP2K2 by phosphorylation.
* MAP2K1/MAP2K2 activates MAPK1/MAPK3 by phosphorylation.
* SHC1 group activates GRB2.
* GRB2 activates SOS1/SOS2.
* SOS1/SOS2 activates HRAS/KRAS/NRAS.
* TGFA activates EGFR.
* PDGFA/PDGFB activates PDGFRA/PDGFRB.
* PDGFRA/PDGFRB activates PLCG1/PLCG2 and SHC1 group by phosphorylation.
* PDGFRA/PDGFRB activates PIK3CD group.
* IGF1 activates IGF1R.
* IGF1R activates PLCG1/PLCG2 and SHC1 group by phosphorylation.
* IGF1R activates PIK3CD group.
* Calcium cation activates CALM3 group (CALM3, CALM2, CALML6, CALML4, CALM1, 136145676 [CALM], 136158488 [CALM], 136160686 [CALM]) and PRKCA/PRKCB/PRKCG.
* CALM3 group activates CAMK1D group (CAMK1D, CAMK1, CAMK1G, CAMK2D, CAMK2A, CAMK2G, CAMK2B, CAMK4).
* CAMK1D group indirectly activates HRAS/KRAS/NRAS.
* 136148669 [CDKN2A] has lost its interaction with MDM2.
* MDM2 inhibits TP53.
* TP53 induces expression of CDKN1A.
* CDKN1A inhibits the complex of CCND1 + CDK4/CDK6.
* The complex of CCND1 + CDK4/CDK6 phosphorylates RB1.
* RB1 dissociates from E2F1/E2F2/E2F3.
* D-myo-Inositol 1,4,5-trisphosphate activates PLCG1/PLCG2.
* 136148669 [CDKN2A] has lost its interaction with the complex of CCND1 + CDK4/CDK6.
* TP53 has lost its interaction with CDKN1A, GADD45A/GADD45B/GADD45G, BAX, BAK1, DDB2 and POLK.
* The complex of CCND1 + CDK4/CDK6 phosphorylates RB1.

Genes
* PIK3CD (136168397): phosphatidylinositol-4,5-bisphosphate 3-kinase catalytic subunit alpha/beta/delta [K00922; EC 2.7.1.153]
* PIK3CB (136173277): phosphatidylinositol-4,5-bisphosphate 3-kinase catalytic subunit alpha/beta/delta [K00922; EC 2.7.1.153]
* PIK3CA (136173768): phosphatidylinositol-4,5-bisphosphate 3-kinase catalytic subunit alpha/beta/delta [K00922; EC 2.7.1.153]
* PLCG1 (136159600): phosphatidylinositol phospholipase C, gamma-1 [K01116; EC 3.1.4.11]
* CDK4 (136167276): cyclin-dependent kinase 4 [K02089; EC 2.7.11.22]
* CDK6 (136170451): cyclin-dependent kinase 6 [K02091; EC 2.7.11.22]
* BAX (136158867): apoptosis regulator BAX [K02159]
* 136145676: calmodulin-1-like [K02183]
* 136158488: calmodulin-like [K02183]
* 136160686: calmodulin-1-like [K02183]
* CALM3 (136161478): (RefSeq) calmodulin-3 [K02183]
* CALM2 (136164408): (RefSeq) calmodulin-2 isoform X1 [K02183]
* CALML6 (136169377): (RefSeq) LOW QUALITY PROTEIN: calmodulin-like protein 6 [K02183]
* CALML4 (136171819): (RefSeq) calmodulin-like protein 4 [K02183]
* CALM1 (136172483): (RefSeq) calmodulin-1 isoform X1 [K02183]
* PIK3R1 (136146704): phosphoinositide-3-kinase regulatory subunit alpha/beta/delta [K02649]
* PIK3R3 (136152603): phosphoinositide-3-kinase regulatory subunit alpha/beta/delta [K02649]
* PIK3R2 (136155561): phosphoinositide-3-kinase regulatory subunit alpha/beta/delta [K02649]
* PRKCA (136150080): classical protein kinase C alpha type [K02677; EC 2.7.11.13]
* HRAS (136168910): (RefSeq) GTPase HRas isoform X1 [K02833]
* SOS1 (136164449): son of sevenless [K03099]
* SOS2 (136171844): son of sevenless [K03099]
* POLK (136172008): DNA polymerase kappa [K03511; EC 2.7.7.7]
* EGF (136147868): epidermal growth factor [K04357]
* PDGFA (136160241): platelet-derived growth factor subunit A [K04359]
* EGFR (136166522): (RefSeq) epidermal growth factor receptor [K04361; EC 2.7.10.1]
* PDGFRA (136152653): platelet-derived growth factor receptor alpha [K04363; EC 2.7.10.1]
* GRB2 (136149081): growth factor receptor-bound protein 2 [K04364]
* BRAF (136170752): B-Raf proto-oncogene serine/threonine-protein kinase [K04365; EC 2.7.11.1]
* RAF1 (136166927): RAF proto-oncogene serine/threonine-protein kinase [K04366; EC 2.7.11.1]
* MAP2K1 (136172493): mitogen-activated protein kinase kinase 1 [K04368; EC 2.7.12.2]
* MAP2K2 (136155856): mitogen-activated protein kinase kinase 2 [K04369; EC 2.7.12.2]
* MAPK1 (136145840): (RefSeq) mitogen-activated protein kinase 1 isoform X1 [K04371; EC 2.7.11.24]
* MAPK3 (136160648): (RefSeq) mitogen-activated protein kinase 3 [K04371; EC 2.7.11.24]
* GADD45A (136163795): growth arrest and DNA-damage-inducible protein [K04402]
* GADD45B (136166980): growth arrest and DNA-damage-inducible protein [K04402]
* GADD45G (136176806): growth arrest and DNA-damage-inducible protein [K04402]
* TP53 (136149830): tumor protein p53 [K04451]
* AKT1 (136147120): RAC serine/threonine-protein kinase [K04456; EC 2.7.11.1]
* AKT2 (136161334): RAC serine/threonine-protein kinase [K04456; EC 2.7.11.1]
* AKT3 (136168320): RAC serine/threonine-protein kinase [K04456; EC 2.7.11.1]
* CCND1 (136169829): G1/S-specific cyclin-D1 [K04503]
* CAMK2D (136147825): calcium/calmodulin-dependent protein kinase (CaM kinase) II [K04515; EC 2.7.11.17]
* CAMK2A (136156276): calcium/calmodulin-dependent protein kinase (CaM kinase) II [K04515; EC 2.7.11.17]
* CAMK2G (136159879): calcium/calmodulin-dependent protein kinase (CaM kinase) II [K04515; EC 2.7.11.17]
* CAMK2B (136170272): calcium/calmodulin-dependent protein kinase (CaM kinase) II [K04515; EC 2.7.11.17]
* IGF1R (136147032): insulin-like growth factor 1 receptor [K05087; EC 2.7.10.1]
* PDGFRB (136156275): platelet-derived growth factor receptor beta [K05089; EC 2.7.10.1]
* IGF1 (136169809): insulin-like growth factor 1 [K05459]
* PLCG2 (136160877): phosphatidylinositol phospholipase C, gamma-2 [K05859; EC 3.1.4.11]
* CAMK4 (136169176): calcium/calmodulin-dependent protein kinase IV [K05869; EC 2.7.11.17]
* SHC1 (136145023): SHC-transforming protein 1 [K06279]
* RB1 (136144444): retinoblastoma-associated protein [K06618]
* E2F3 (136151638): transcription factor E2F3 [K06620]
* 136148669: cyclin-dependent kinase inhibitor 2A [K06621]
* CDKN1A (136151340): cyclin-dependent kinase inhibitor 1A [K06625]
* MDM2 (136167228): E3 ubiquitin-protein ligase Mdm2 [K06643; EC 2.3.2.27]
* MTOR (136168380): serine/threonine-protein kinase mTOR [K07203; EC 2.7.11.1]
* KRAS (136171512): GTPase KRas [K07827]
* NRAS (136147215): (RefSeq) GTPase NRas [K07828]
* TGFA (136164483): transforming growth factor, alpha [K08774]
* CAMK1D (136159144): calcium/calmodulin-dependent protein kinase I [K08794; EC 2.7.11.17]
* CAMK1 (136166642): calcium/calmodulin-dependent protein kinase I [K08794; EC 2.7.11.17]
* CAMK1G (136169475): calcium/calmodulin-dependent protein kinase I [K08794; EC 2.7.11.17]
* ARAF (136153244): A-Raf proto-oncogene serine/threonine-protein kinase [K08845; EC 2.7.11.1]
* E2F2 (136163089): transcription factor E2F2 [K09389]
* DDB2 (136174290): DNA damage-binding protein 2 [K10140]
* BAK1 (136151675): Bcl-2 homologous antagonist/killer [K14021]
* PDGFB (136174196): platelet-derived growth factor subunit B [K17386]
* SHC2 (136167630): SHC-transforming protein 2 [K17447]
* SHC3 (136176762): SHC-transforming protein 3 [K17448]
* SHC4 (136171655): SHC-transforming protein 4 [K17449]
* E2F1 (136157979): transcription factor E2F1 [K17454]
* PRKCB (136157384): classical protein kinase C beta type [K19662; EC 2.7.11.13]
* PRKCG (136158932): classical protein kinase C gamma type [K19663; EC 2.7.11.13]
